L-homocysteine biosynthesis in Verminephrobacter eiseniae EF01-2

Class: Amino-acid biosynthesis. Proteins placed by automatic annotation (unreviewed entries).

Sub-pathway: L-homocysteine from S-adenosyl-L-homocysteine
Step 1 of 1: adenosylhomocysteinase (EC 3.13.2.1). Genes: ahcY (Veis_0656, A1WFN2)
  S-adenosyl-L-homocysteine + H2O = L-homocysteine + adenosine [RHEA:21708]
